Phospholipid metabolism in Deinococcus radiophilus

Class: Lipid metabolism. Proteins placed by automatic annotation (unreviewed entries).

Member: acyl phosphate:glycerol-3-phosphate acyltransferase (EC 2.3.1.275). Genes: plsY (EJ104_05350, A0A3S0I9I9)
  an acyl phosphate + sn-glycerol 3-phosphate = a 1-acyl-sn-glycero-3-phosphate + phosphate [RHEA:34075]
Member: phosphate acyltransferase (EC 2.3.1.274). Genes: plsX (EJ104_12220, A0A431VPQ1)
  a fatty acyl-[ACP] + phosphate = an acyl phosphate + holo-[ACP] [RHEA:42292]
